Organism: Salipiger mucosus DSM 16094. Proteins placed by automatic annotation (unreviewed entries).

Sub-pathway: XMP from xanthine
Step 1 of 1: xanthine phosphoribosyltransferase (EC 2.4.2.22); hypoxanthine phosphoribosyltransferase (EC 2.4.2.8). Genes: gpt (Salmuc_03539, S9RJY1)
  XMP + diphosphate = xanthine + 5-phospho-alpha-D-ribose 1-diphosphate [RHEA:10800]
  IMP + diphosphate = hypoxanthine + 5-phospho-alpha-D-ribose 1-diphosphate [RHEA:17973]
  GMP + diphosphate = guanine + 5-phospho-alpha-D-ribose 1-diphosphate [RHEA:25424]

Pathway: XMP biosynthesis via salvage pathway (purine metabolism) in Salipiger mucosus DSM 16094.
